Peptidoglycan biosynthesis in Isosphaera pallida ATCC 43644

Class: Cell wall biogenesis. Proteins placed by automatic annotation (unreviewed entries).

Member: UDP-N-acetylmuramate dehydrogenase (EC 1.3.1.98). Genes: murB (Isop_3398, E8R6Q5)
  UDP-N-acetyl-alpha-D-muramate + NADP(+) = UDP-N-acetyl-3-O-(1-carboxyvinyl)-alpha-D-glucosamine + NADPH + H(+) [RHEA:12248]
